Vancomycin resistance - Streptomyces lividans
KEGG pathway slv01502
Organism: Streptomyces lividans (Prokaryotes > Bacteria > Actinomycetota > Streptomyces)
Derived from the reference map by orthology, which does not show that the pathway is active here.
Class: Human Diseases > Drug resistance: antimicrobial

Vancomycin (VCM) is a glycopeptide antibiotic agent that inhibits the synthesis of peptidolgycan in the production of bacterial cell walls. It is active in most Gram-positive bacteria and acts by binding to the D-Ala-D-Ala C-terminus of pentapeptide, thus blocking the addition of subunits to the peptidoglycan backbone. The resistance to VCM was first described among enterococci in the late 1980s in Europe. Subsequently, vancomycin-resistant enteococci (VRE) have been observed in many countries. The genes encoding resistance are carried on plasmids that can tranfer themselves from cell to cell and on tranponsons that can jump from plamids to the chromosome. Up to now, at least six resistance operon types are characterized, namely VanA, VanB, VanC, VanD, VanE and VanG. The VanA and VanB operons are detected on plasmids or in the chromosome, whereas the rest are found in the chromosome. In addition, Streptomyces, which is non-pathogenic, non-glycopeptide-producing actinomycete, also shows high-level resistance to VCM. In Streptomyces, novel genes (vanK and vanJ) are characterized with no counterparts found in the resistance clusters of pathogenic bacteria. The expression of vancomycin resistance pathway is induced by the VanS-VanR two component system, and D-Ala-D-Lac or D-Ala-D-Ser dipsipeptides are formed in place of D-Ala-D-Ala dipeptide. Thus, VCM cannot bind to pentadepsipeptide[D-Lac] or pentadepsipeptide[D-Ser]. The D-Ala-D-Lac variation shows high levels of resistance to VCM, especially in VanA type, wheras the D-Ala-D-Ser variation shows low levels of resistance. The modified pepidoglycan can interact with cross-linking enzymes (PBPs), thus cell wall is successfully formed.

Interactions and regulation (reference wiring, genes placed by orthology)
* Vancomycin is linked to SLIV_20350 [vanSAc] (relation type not given).
* SLIV_20350 [vanSAc] activates SLIV_20345 [vanRAc] by phosphorylation.
* SLIV_20345 [vanRAc] induces expression of vanX/SLIV_26040 [vanX]/SLIV_30780 [vanX], vanH and SLIV_20320 [vanB].

Genes
* SLIV_20350: two component sensor kinase [K18351; EC 2.7.13.3]
* SLIV_20345: Transcriptional regulatory protein [K18352]
* vanX (SLIV_20315): D-alanyl-D-alanine dipeptidase [K08641; EC 3.4.13.22]
* SLIV_26040: dipeptidase [K08641; EC 3.4.13.22]
* SLIV_30780: hypothetical protein [K08641; EC 3.4.13.22]
* ddl (SLIV_10675): D-alanine-D-alanine ligase [K01921; EC 6.3.2.4]
* SLIV_16055: D-alanine-D-alanine ligase B [K01921; EC 6.3.2.4]
* alr (SLIV_14635): Alanine racemase [K01775; EC 5.1.1.1]
* vanH (SLIV_20325): D-specific alpha-keto acid dehydrogenase [K18347; EC 1.1.1.-]
* SLIV_20320: Putative D-alanine-D-lactate ligase [K15739; EC 6.1.2.1]
* murF (SLIV_27265): putative UDP-N-acetylmuramoyl-tripeptide-D-alanyl-D-alanine ligase [K01929; EC 6.3.2.10]
* mraY (SLIV_27270): Phospho-N-acetylmuramoyl-pentapeptide-transferase [K01000; EC 2.7.8.13]
* murG (SLIV_27285): UDP-N-acetylglucosamine-N-acetylmuramyl-(pentapeptide) pyrophosphoryl-undecaprenol N-acetylglucosamine transferase [K02563; EC 2.4.1.227]
* SLIV_04160: hypothetical protein [K18353]
* SLIV_20335: StaP [K18353]
* SLIV_26445: hypothetical protein [K18353]
